Pathway: Vitamin B6 metabolism - Helicobacter cholecystus
KEGG pathway hcl00750
Organism: Helicobacter cholecystus (Prokaryotes > Bacteria > Campylobacterota > Helicobacter)
Genes are placed on KEGG's reference pathway by orthology. The organism may not use every step.
Class: Metabolism > Metabolism of cofactors and vitamins

Reactions
  O-Phospho-4-hydroxy-L-threonine => 2-Amino-3-oxo-4-phosphonooxybutyrate. O-Phospho-4-hydroxy-L-threonine + NAD+ <=> 2-Amino-3-oxo-4-phosphonooxybutyrate + NADH + H+ (R05681, EC 1.1.1.262). Catalysed by 4-hydroxythreonine-4-phosphate dehydrogenase: pdxA (NCTC13205_00722).
  2-Amino-3-oxo-4-phosphonooxybutyrate => 3-Amino-2-oxopropyl phosphate. 2-Amino-3-oxo-4-phosphonooxybutyrate <=> 3-Amino-2-oxopropyl phosphate + CO2 (R07406, EC 1.1.1.262). Catalysed by 4-hydroxythreonine-4-phosphate dehydrogenase: pdxA.
  3-Amino-2-oxopropyl phosphate => Pyridoxine phosphate. 3-Amino-2-oxopropyl phosphate + 1-Deoxy-D-xylulose 5-phosphate <=> Pyridoxine phosphate + Orthophosphate + 2 H2O (R05838, EC 2.6.99.2). Catalysed by pyridoxine 5-phosphate synthase: pdxJ (NCTC13205_00721).
  O-Phospho-4-hydroxy-L-threonine => 4-Hydroxy-L-threonine. O-Phospho-4-hydroxy-L-threonine + H2O <=> 4-Hydroxy-L-threonine + Orthophosphate (R05086, EC 4.2.3.1). Catalysed by threonine synthase: thrC (NCTC13205_00515).
